Malonyl-CoA biosynthesis in Aquila chrysaetos chrysaetos

Class: Lipid metabolism. Proteins placed by automatic annotation (unreviewed entries).

Other members. Genes: ACACB (A0A663DX18), ACACA (A0A663EFQ1)
